EMBL GEMs Pedobacter glucosidilyticus DSM 23534: Amino Acid Metabolism
Organism: Pedobacter glucosidilyticus DSM 23534
4 reactions and 4 genes.
The model file names no subsystems; reactions are grouped by the subsystem or pathway that their identifiers have in BiGG, VMH, KEGG or MetaCyc, so a group may be only a fragment of its pathway.

reaction | equation | compartment | EC | gene rule | PMID
L-alanine dehydrogenase | L-Alanine + H2O + Nicotinamide adenine dinucleotide => H+ + Nicotinamide adenine dinucleotide - reduced + Ammonium + Pyruvate | cytosol | 1.4.1.1 | WP_026904279.1 or WP_026905390.1 | -
PUTA3 | L-Glutamate 5-semialdehyde + H2O + Nicotinamide adenine dinucleotide => L-Glutamate + 2 H+ + Nicotinamide adenine dinucleotide - reduced | cytosol | 1.2.1.88 | WP_026904106.1 | -
Ornithine transacetylase | N2-Acetyl-L-ornithine + L-Glutamate <=> N-Acetyl-L-glutamate + Ornithine | cytosol | 2.3.1.35 | WP_026905242.1 | -
Phosphoserine:homoserine phosphotransferase | L-Homoserine + O-Phospho-L-serine => O-Phospho-L-homoserine + L-Serine | cytosol | - | - | -